MapMan bin: RNA processing > organelle machinery > pre-mRNA splicing > mitochondrial RNA splicing > group-II intron splicing
Species: Cardamine hirsuta
Database: MapMan bin assignment (PLAZA 5.0)
Identifier: 16.11.4.2.1
Parent bin: RNA processing > organelle machinery > pre-mRNA splicing > mitochondrial RNA splicing
Child terms with annotated genes: RNA processing > organelle machinery > pre-mRNA splicing > mitochondrial RNA splicing > group-II intron splicing > maturase (MatR) (1); RNA processing > organelle machinery > pre-mRNA splicing > mitochondrial RNA splicing > group-II intron splicing > splicing factor (MISF26) (1); RNA processing > organelle machinery > pre-mRNA splicing > mitochondrial RNA splicing > group-II intron splicing > splicing factor (MISF68) (1); RNA processing > organelle machinery > pre-mRNA splicing > mitochondrial RNA splicing > group-II intron splicing > type-I splicing factor (nMAT1/2) (1); RNA processing > organelle machinery > pre-mRNA splicing > mitochondrial RNA splicing > group-II intron splicing > RNA helicase (PMH) (2); RNA processing > organelle machinery > pre-mRNA splicing > mitochondrial RNA splicing > group-II intron splicing > splicing factor (mTERF) (1); RNA processing > organelle machinery > pre-mRNA splicing > mitochondrial RNA splicing > group-II intron splicing > trans-splicing factor (OTP43) (1); RNA processing > organelle machinery > pre-mRNA splicing > mitochondrial RNA splicing > group-II intron splicing > splicing factor (WTF9) (1); RNA processing > organelle machinery > pre-mRNA splicing > mitochondrial RNA splicing > group-II intron splicing > splicing factor (mCSF) (2)

RNA processing > organelle machinery > pre-mRNA splicing > mitochondrial RNA splicing > group-II intron splicing > maturase (MatR) (1):
- CARHR282880

RNA processing > organelle machinery > pre-mRNA splicing > mitochondrial RNA splicing > group-II intron splicing > splicing factor (MISF26) (1):
CARHR058230

RNA processing > organelle machinery > pre-mRNA splicing > mitochondrial RNA splicing > group-II intron splicing > splicing factor (MISF68) (1):
CARHR091140

RNA processing > organelle machinery > pre-mRNA splicing > mitochondrial RNA splicing > group-II intron splicing > type-I splicing factor (nMAT1/2) (1):
CARHR029380

RNA processing > organelle machinery > pre-mRNA splicing > mitochondrial RNA splicing > group-II intron splicing > RNA helicase (PMH) (2):
CARHR098210 CARHR098230

RNA processing > organelle machinery > pre-mRNA splicing > mitochondrial RNA splicing > group-II intron splicing > splicing factor (mTERF) (1):
- CARHR139180

RNA processing > organelle machinery > pre-mRNA splicing > mitochondrial RNA splicing > group-II intron splicing > trans-splicing factor (OTP43) (1):
CARHR068220

RNA processing > organelle machinery > pre-mRNA splicing > mitochondrial RNA splicing > group-II intron splicing > splicing factor (WTF9) (1):
- CARHR133900

RNA processing > organelle machinery > pre-mRNA splicing > mitochondrial RNA splicing > group-II intron splicing > splicing factor (mCSF) (2):
- CARHR171470
- CARHR268230
